Organism: Celerinatantimonas diazotrophica. Proteins placed by automatic annotation (unreviewed entries).

Sub-pathway: 2-oxobutanoate from L-threonine
Step 1 of 1: threonine ammonia-lyase (EC 4.3.1.19). Genes: ilvA (EV690_0391, A0A4R1KDN7)
  L-threonine = 2-oxobutanoate + NH4(+) [RHEA:22108]

Sub-pathway: L-isoleucine from 2-oxobutanoate
Step 1 of 4: acetolactate synthase (EC 2.2.1.6). Genes: EV690_3024 (A0A4R1J8K4), EV690_3025 (A0A4R1J917), EV690_0387 (A0A4V2PSJ9)
  2 pyruvate + H(+) = (2S)-2-acetolactate + CO2 [RHEA:25249]
Step 2 of 4: ketol-acid reductoisomerase (NADP(+)) (EC 1.1.1.86); ketol-acid reductoisomerase [NAD(P)(+)] (EC 1.1.1.383). Genes: EV690_3289 (A0A4R1J815)
  (2R)-2,3-dihydroxy-3-methylbutanoate + NADP(+) = (2S)-2-acetolactate + NADPH + H(+) [RHEA:22068]
Step 3 of 4: dihydroxy-acid dehydratase (EC 4.2.1.9). Genes: ilvD (EV690_0390, A0A4R1KDT8)
  (2R)-2,3-dihydroxy-3-methylbutanoate = 3-methyl-2-oxobutanoate + H2O [RHEA:24809]
  (2R,3R)-2,3-dihydroxy-3-methylpentanoate = (S)-3-methyl-2-oxopentanoate + H2O [RHEA:27694]
Step 4 of 4: branched-chain-amino-acid transaminase (EC 2.6.1.42). Genes: ilvE (EV690_0389, A0A4R1KFB9)
  L-leucine + 2-oxoglutarate = 4-methyl-2-oxopentanoate + L-glutamate [RHEA:18321]
  L-valine + 2-oxoglutarate = 3-methyl-2-oxobutanoate + L-glutamate [RHEA:24813]
  L-isoleucine + 2-oxoglutarate = (S)-3-methyl-2-oxopentanoate + L-glutamate [RHEA:24801]

Pathway: L-isoleucine biosynthesis (amino-acid biosynthesis) in Celerinatantimonas diazotrophica.
